# Biotin metabolism - Myroides odoratimimus
KEGG pathway mod00780
Organism: Myroides odoratimimus (Prokaryotes > Bacteria > Bacteroidota > Myroides)
Genes are placed on KEGG's reference pathway by orthology. The organism may not use every step.
Class: Metabolism > Metabolism of cofactors and vitamins

[Biotin biosynthesis, pimeloyl-ACP/CoA => biotin (module M00123, complete in this genome)]
(1) Pimeloyl-[acyl-carrier protein] => 8-Amino-7-oxononanoate. Pimeloyl-[acyl-carrier protein] + L-Alanine <=> 8-Amino-7-oxononanoate + Acyl-carrier protein + CO2 (R10124, EC 2.3.1.47). Catalysed by 8-amino-7-oxononanoate synthase: AS202_18180.
(2) New starting compound: Pimeloyl-CoA => 8-Amino-7-oxononanoate. Pimeloyl-CoA + L-Alanine <=> 8-Amino-7-oxononanoate + CoA + CO2 (R03210, EC 2.3.1.47). Catalysed by 8-amino-7-oxononanoate synthase: AS202_18180.
(3) 8-Amino-7-oxononanoate => 7,8-Diaminononanoate. S-Adenosyl-L-methionine + 8-Amino-7-oxononanoate <=> S-Adenosyl-4-methylthio-2-oxobutanoate + 7,8-Diaminononanoate (R03231, EC 2.6.1.62). Catalysed by adenosylmethionine---8-amino-7-oxononanoate aminotransferase: AS202_18190.
(4) 7,8-Diaminononanoate => Dethiobiotin. ATP + 7,8-Diaminononanoate + CO2 <=> ADP + Orthophosphate + Dethiobiotin (R03182, EC 6.3.3.3). Catalysed by dethiobiotin synthetase: AS202_18185.
(5) Dethiobiotin => Biotin. Dethiobiotin + Sulfur donor + 2 S-Adenosyl-L-methionine + 2 e- + 2 H+ <=> Biotin + 2 L-Methionine + 2 5'-Deoxyadenosine (R01078, EC 2.8.1.6). Catalysed by biotin synthase: AS202_11830.

[Pimeloyl-ACP biosynthesis, BioC-BioH pathway, malonyl-ACP => pimeloyl-ACP (module M00572, partly present)]
(1) Malonyl-[acyl-carrier protein] => Malonyl-[acp] methyl ester. Reaction R09543. No gene is listed for this step.
(2) Malonyl-[acp] methyl ester => 3-Ketoglutaryl-[acp] methyl ester. Malonyl-[acp] methyl ester + Malonyl-[acyl-carrier protein] <=> 3-Ketoglutaryl-[acp] methyl ester + CO2 + Acyl-carrier protein (R10115, EC 2.3.1.179, 2.3.1.41). Catalysed by 3-oxoacyl-[acyl-carrier-protein] synthase I: AS202_05555; 3-oxoacyl-[acyl-carrier-protein] synthase II: AS202_17075, AS202_04600, AS202_05475, AS202_05480.
(3) 3-Ketoglutaryl-[acp] methyl ester => 3-Hydroxyglutaryl-[acp] methyl ester. 3-Ketoglutaryl-[acp] methyl ester + NADPH + H+ <=> 3-Hydroxyglutaryl-[acp] methyl ester + NADP+ (R10116, EC 1.1.1.100). Catalysed by 3-oxoacyl-[acyl-carrier protein] reductase: AS202_19090, AS202_05560.
(4) 3-Hydroxyglutaryl-[acp] methyl ester => Enoylglutaryl-[acp] methyl ester. 3-Hydroxyglutaryl-[acp] methyl ester <=> Enoylglutaryl-[acp] methyl ester + H2O (R10117, EC 4.2.1.59). Catalysed by 3-hydroxyacyl-[acyl-carrier-protein] dehydratase: AS202_05445.
(5) Enoylglutaryl-[acp] methyl ester => Glutaryl-[acp] methyl ester. Reaction R10118. No gene is listed for this step.
(6) Glutaryl-[acp] methyl ester => 3-Ketopimeloyl-[acp] methyl ester. Glutaryl-[acp] methyl ester + Malonyl-[acyl-carrier protein] <=> 3-Ketopimeloyl-[acp] methyl ester + CO2 + Acyl-carrier protein (R10119, EC 2.3.1.179, 2.3.1.41). Catalysed by 3-oxoacyl-[acyl-carrier-protein] synthase I: AS202_05555; 3-oxoacyl-[acyl-carrier-protein] synthase II: AS202_17075, AS202_04600, AS202_05475, AS202_05480.
(7) 3-Ketopimeloyl-[acp] methyl ester => 3-Hydroxypimeloyl-[acp] methyl ester. 3-Ketopimeloyl-[acp] methyl ester + NADPH + H+ <=> 3-Hydroxypimeloyl-[acp] methyl ester + NADP+ (R10120, EC 1.1.1.100). Catalysed by 3-oxoacyl-[acyl-carrier protein] reductase: AS202_19090, AS202_05560.
(8) 3-Hydroxypimeloyl-[acp] methyl ester => Enoylpimeloyl-[acp] methyl ester. 3-Hydroxypimeloyl-[acp] methyl ester <=> Enoylpimeloyl-[acp] methyl ester + H2O (R10121, EC 4.2.1.59). Catalysed by 3-hydroxyacyl-[acyl-carrier-protein] dehydratase: AS202_05445.
(9) Enoylpimeloyl-[acp] methyl ester => Pimeloyl-[acyl-carrier protein] methyl ester. Reaction R10122. No gene is listed for this step.
(10) Pimeloyl-[acyl-carrier protein] methyl ester => Pimeloyl-[acyl-carrier protein]. Reaction R09725. No gene is listed for this step.

[Further reactions]
* 8-Amino-7-(carboxyamino)nonanoate => Dethiobiotin. 8-Amino-7-(carboxyamino)nonanoate + ATP <=> Dethiobiotin + ADP + Orthophosphate (R12934, EC 6.3.3.3). Catalysed by dethiobiotin synthetase: AS202_18185.
* Biotin => Biotinyl-5'-AMP. ATP + Biotin <=> Diphosphate + Biotinyl-5'-AMP (R01074, EC 6.3.4.15). Catalysed by BirA family transcriptional regulator, biotin operon repressor / biotin---[acetyl-CoA-carboxylase] ligase: AS202_00725.
* Biotinyl-5'-AMP => Holo-[carboxylase]. Biotinyl-5'-AMP + Apo-[carboxylase] <=> AMP + Holo-[carboxylase] (R05145, EC 6.3.4.15). Catalysed by BirA family transcriptional regulator, biotin operon repressor / biotin---[acetyl-CoA-carboxylase] ligase: AS202_00725.

[Modules complete in this genome]
* Biotin biosynthesis, pimeloyl-ACP/CoA => biotin (M00123)
